# Biosynthesis of various plant secondary metabolites - Candidatus Ruthia endofausta
KEGG pathway reo00999
Organism: Candidatus Ruthia endofausta (Prokaryotes > Bacteria > other Gammaproteobacteria > Ruthturnera)
Projected from a reference pathway through KEGG orthologs, so not all of it need apply to this organism.
Class: Metabolism > Biosynthesis of other secondary metabolites

[Reactions]
- L-Methionine => S-Adenosyl-L-methionine. Orthophosphate + Diphosphate + S-Adenosyl-L-methionine <=> ATP + L-Methionine + H2O (R00177, EC 2.5.1.6). Catalysed by S-adenosylmethionine synthetase: HUE58_03635.
- 3-Dehydroshikimate => 3,5-Dehydroshikimate. 3-Dehydroshikimate + NADP+ <=> 3,5-Dehydroshikimate + NADPH + H+ (R12885, EC 1.1.1.25). Catalysed by shikimate dehydrogenase: aroE (HUE58_01755).

[Compounds on the reference map, across all species]
S-Adenosyl-L-methionine; Acetyl-CoA; Oxaloacetate; L-Aspartate; L-Methionine; Phosphoenolpyruvate; L-Tryptophan; L-Phenylalanine; L-Tyrosine; Malonyl-CoA; Anthranilate; Agmatine; p-Coumaroyl-CoA; Chorismate; Prephenate; Caffeoyl-CoA; Geranylgeranyl diphosphate; Feruloyl-CoA; trans-Cinnamate; trans,trans-Farnesyl diphosphate; Indole; Shikimate; Coniferyl alcohol; Squalene; Bergaptol; Xanthotoxol; (S)-2,3-Epoxysqualene; 1-O-Galloyl-beta-D-glucose; 3-(2-Hydroxyphenyl)propanoate; Gallate; Scopolin; Bergapten; Scopoletin; trans-2-Hydroxycinnamate; Xanthotoxin; Isopimpinellin; Dihydrocoumarin; 3-Dehydroshikimate; 5-Hydroxyxanthotoxin; Indoleglycerol phosphate; p-Coumaroylagmatine; Pentagalloylglucose; DIMBOA-glucoside; trans-beta-D-Glucosyl-2-hydroxycinnamate; Nicotianamine; (+)-Pinoresinol; cis-2-Hydroxycinnamate; cis-beta-D-Glucosyl-2-hydroxycinnamate; Coumarin; Zeaxanthin; Dronabinol; Cannabidiol; Gramine; Hordatine A; Hordatine B; Crocetin; Crocin; beta-Amyrin; Echinocystic acid; Ginsenoside Rg1; Quillaic acid; Angelicin; Esculetin; Fraxetin; Marmesin; Psoralen; Scoparone; Umbelliferone; Deoxypodophyllotoxin; Dihydroanhydropodorhizol; Lariciresinol; Matairesinol; Cannabidiolic acid; Podophyllotoxin; 3-Hydroxyindolin-2-one; Indolin-2-one; 2'-Deoxymugineic acid; 3''-Deamino-3''-oxonicotianamine; Mugineic acid; 3-Epihydroxymugineic acid; 3-Epihydroxy-2'-deoxymugineic acid; HBOA; DIBOA; DIBOA-glucoside; Picrocrocin; Safranal; Oleanolic acid; trans-Crocetin (beta-D-glucosyl) (beta-D-gentibiosyl) ester; TRIBOA-glucoside; Isoscopoletin; Osthenol; Demethylsuberosin; Secoisolariciresinol; Feruloylagmatine; (+)-Columbianetin; Crocetin dialdehyde; (3S)-3-Hydroxycyclocitral; Dammarenediol-II; beta-D-Glucosyl crocetin; Bis(beta-D-glucosyl) crocetin; beta-D-Gentiobiosyl crocetin; Cannabigerolate; 3,5,7-Trioxododecanoyl-CoA; 2,4-Dihydroxy-6-pentylbenzoate; (-)-Lariciresinol; (-)-Pinoresinol; (+)-Secoisolariciresinol; Ginsenoside Rb1; Protopanaxadiol; Protopanaxatriol; Ginsenoside Rd; Ginsenoside Rg3; Ginsenoside F2; Ginsenoside F1; beta-Citraurin; Bursehernin; (-)-5'-Demethylyatein; Pluviatolide; 6-Hydroxyferuloyl-CoA; 3-(Aminomethyl)indole; (1H-Indol-3-yl)-N-methylmethanamine; Delta9-Tetrahydrocannabinolate; Sideretin; 2,4-Dihydroxycinnamoyl-CoA; Ginsenoside C-K; (20S)-Ginsenoside Rh2; Ginsenoside Rh1; Bergamottin; Epoxybergamottin; 6',7'-Dihydroxybergamottin; 3,5-Dehydroshikimate; 5,8-Dihydroxypsoralen; 8-Hydroxybergapten; 6,7,8-Trihydroxycoumarin; Quillaic acid 3-O-beta-D-glucuronide; Quillaic acid 3-O-beta-D-galactosyl-1,2-beta-D-glucuronide; Quillaic acid 3-O-beta-D-xylosyl-1,3-(beta-D-galactosyl-1,2)-beta-D-glucuronide; Quillaic acid 3-O-alpha-L-rhamnosyl-1,3-(beta-D-galactosyl-1,2)-beta-D-glucuronide; Quillaic acid 3-O-beta-D-xylosyl-1,3-(beta-D-galactosyl-1,2)-beta-D-glucuronide-28-O-beta-D-fucoside; Quillaic acid 3-O-alpha-L-rhamnosyl-1,3-(beta-D-galactosyl-1,2)-beta-D-glucuronide-28-O-beta-D-fucoside; Quillaic acid 3-O-beta-D-xylosyl-1,3-(beta-D-galactosyl-1,2)-beta-D-glucuronide-28-O-alpha-L-rhamnosyl-1,2-beta-D-fucoside; Quillaic acid 3-O-alpha-L-rhamnosyl-1,3-(beta-D-galactosyl-1,2)-beta-D-glucuronide-28-O-alpha-L-rhamnosyl-1,2-beta-D-fucoside; Quillaic acid 3-O-beta-D-xylosyl-1,3-(beta-D-galactosyl-1,2)-beta-D-glucuronide-28-O-beta-D-xylosyl-1,4-alpha-L-rhamnosyl-1,2-beta-D-fucoside; Quillaic acid 3-O-alpha-L-rhamnosyl-1,3-(beta-D-galactosyl-1,2)-beta-D-glucuronide-28-O-beta-D-xylosyl-1,4-alpha-L-rhamnosyl-1,2-beta-D-fucoside; Quillaic acid 3-O-beta-D-xylosyl-1,3-(beta-D-galactosyl-1,2)-beta-D-glucuronide-28-O-beta-D-xylosyl-1,3-beta-D-xylosyl-1,4-alpha-L-rhamnosyl-1,2-beta-D-fucoside; Quillaic acid 3-O-alpha-L-rhamnosyl-1,3-(beta-D-galactosyl-1,2)-beta-D-glucuronide-28-O-beta-D-xylosyl-1,3-beta-D-xylosyl-1,4-alpha-L-rhamnosyl-1,2-beta-D-fucoside; Quillaic acid 3-O-beta-D-xylosyl-1,3-(beta-D-galactosyl-1,2)-beta-D-glucuronide-28-O-beta-D-apiosyl-1,3-beta-D-xylosyl-1,4-alpha-L-rhamnosyl-1,2-beta-D-fucoside; Quillaic acid 3-O-alpha-L-rhamnosyl-1,3-(beta-D-galactosyl-1,2)-beta-D-glucuronide-28-O-beta-D-apiosyl-1,3-beta-D-xylosyl-1,4-alpha-L-rhamnosyl-1,2-beta-D-fucoside; Quillaic acid 3-O-beta-D-xylosyl-1,3-(beta-D-galactosyl-1,2)-beta-D-glucuronide 28-O-beta-D-apiosyl-1,3-beta-D-xylosyl-1,4-(beta-D-glucosyl-1,3)-alpha-L-rhamnosyl-1,2-(alpha-L-rhamnosyl-1,3)-4-O-acetyl-beta-D-fucoside

[Related pathways]
- Glycolysis / Gluconeogenesis; Citrate cycle (TCA cycle); Cysteine and methionine metabolism; Phenylalanine, tyrosine and tryptophan biosynthesis; Terpenoid backbone biosynthesis
